RNA biosynthesis > transcriptional regulation > transcription factor (BSD)
Brachypodium distachyon, MapMan bin assignment (PLAZA 5.0)

Identifier: 15.5.33
Parent bin: RNA biosynthesis > transcriptional regulation

Genes assigned to this bin (9):
LOC100825159 LOC100825882 LOC100827662 LOC100827890 LOC100835721 LOC100837360 LOC100837542 LOC100839301 LOC100839640
